A KEGG organism pathway
Organism: Telmatocola sphagniphila (Prokaryotes > Bacteria > Planctomycetota > Telmatocola)
The steps and any description are KEGG's general ones. This genome's genes are matched to them by orthology.

Reactions
* Squalene <=> Diploptene (R07322, EC 5.4.99.17). Catalysed by squalene-hopene/tetraprenyl-beta-curcumene cyclase: KIH39_00860.
* Squalene => Diplopterol. Squalene + H2O <=> Diplopterol (R07323, EC 4.2.1.129). Catalysed by squalene-hopene/tetraprenyl-beta-curcumene cyclase: KIH39_00860.

The pathway described above: Sesquiterpenoid and triterpenoid biosynthesis - Telmatocola sphagniphila
KEGG pathway tsph00909
Class: Metabolism > Metabolism of terpenoids and polyketides
